Organism: Eucalyptus grandis
Source: MapMan bin assignment (MapMan 3, Phytozome 201)

Genes assigned to this bin (141):
EUGRSUZ_A02572, EUGRSUZ_B02352, EUGRSUZ_B03169, EUGRSUZ_B03952, EUGRSUZ_C01599, EUGRSUZ_C02223, EUGRSUZ_C02867, EUGRSUZ_E00248, EUGRSUZ_E02731, EUGRSUZ_E02738, EUGRSUZ_E03504, EUGRSUZ_E03507, EUGRSUZ_E04293, EUGRSUZ_F00296, EUGRSUZ_F01588, EUGRSUZ_F02455, EUGRSUZ_F04283, EUGRSUZ_G00601, EUGRSUZ_G00602, EUGRSUZ_G01609, EUGRSUZ_G01708, EUGRSUZ_G01717, EUGRSUZ_H03904, EUGRSUZ_J03003, EUGRSUZ_J03162,
EUGRSUZ_L00628, EUGRSUZ_L00736, EUGRSUZ_L01015, EUGRSUZ_L01457, EUGRSUZ_L01816, EUGRSUZ_L03022, EUGRSUZ_L03566, LOC104414695, LOC104415132, LOC104415167, LOC104415933, LOC104415995, LOC104417319, LOC104417980, LOC104418064, LOC104418872, LOC104419412, LOC104419422, LOC104419727, LOC104420023, LOC104420297, LOC104420579, LOC104420705, LOC104420877, LOC104421061,
LOC104421136, LOC104421151, LOC104421376, LOC104421422, LOC104421523, LOC104421802, LOC104422909, LOC104423122, LOC104423125, LOC104423127, LOC104423298, LOC104423862, LOC104423863, LOC104423864, LOC104423865, LOC104423866, LOC104424275, LOC104424412, LOC104424772, LOC104424846, LOC104425565, LOC104425756, LOC104425798, LOC104425994, LOC104426140,
LOC104426505, LOC104426879, LOC104428817, LOC104430116, LOC104432777, LOC104433708, LOC104433963, LOC104435698, LOC104436941, LOC104437660, LOC104437729, LOC104438414, LOC104441100, LOC104441236, LOC104441853, LOC104441890, LOC104441974, LOC104442038, LOC104442137, LOC104442257, LOC104443035, LOC104443519, LOC104444077, LOC104444186, LOC104444207,
LOC104445044, LOC104445417, LOC104445809, LOC104446898, LOC104447304, LOC104447932, LOC104448177, LOC104448393, LOC104448804, LOC104448838, LOC104449659, LOC104449859, LOC104449890, LOC104450273, LOC104450428, LOC104450471, LOC104450679, LOC104450740, LOC104450890, LOC104451118, LOC104452717, LOC104452720, LOC104452721, LOC104452876, LOC104453369,
LOC104453516, LOC104454084, LOC104454360, LOC104454406, LOC104455826, LOC104456742, LOC104456938, XM_030624155.1, XM_030624977.1, XM_030626105.1, XM_030635464.1, XM_030636372.1, XM_030642804.1, XM_030643312.1, XM_030650516.1, XM_030654429.1

MapMan bin: cell > vesicle transport
Identifier: 31.4
Parent bin: cell
